MapMan bin: protein > synthesis > ribosomal protein > prokaryotic > unknown organellar > 50S subunit > L33
Species: Physcomitrium patens
Database: MapMan bin assignment (MapMan 3, cosmoss V1.6)
Identifier: 29.2.1.1.3.2.33
Parent bin: protein > synthesis > ribosomal protein > prokaryotic > unknown organellar > 50S subunit

Genes assigned to this bin (1):
- Pp1s395_30V6.1
